ACSM2A: predicted functional interactions
Reactome functional interaction network. Organism: Homo sapiens.

- ACSM2A has a predicted functional interaction (classifier score) with ACSM2B (0.92), ACSM3 (0.92).